A KEGG organism pathway
Organism: Antechinus flavipes (yellow-footed antechinus) (Eukaryotes > Animals > Mammals > other Metatheria)
The steps and any description are KEGG's general ones. This genome's genes are matched to them by orthology.

[Reaction sequence 1]
(1) [Protein]-L-serine => (Xyl)1 (Ser)1. UDP-D-xylose + [Protein]-L-serine <=> UDP + G00154 (R05925, EC 2.4.2.26). Catalysed by protein xylosyltransferase: XYLT1 (127537796), XYLT2 (127560064).
(2) (Xyl)1 (Ser)1 => (Gal)1 (Xyl)1 (Ser)1. UDP-D-galactose + G00154 <=> UDP + G00155 (R05926, EC 2.4.1.133). Catalysed by xylosylprotein 4-beta-galactosyltransferase: B4GALT7 (127550292).
(3) (Gal)1 (Xyl)1 (Ser)1 => (Gal)2 (Xyl)1 (Ser)1. UDP-D-galactose + G00155 <=> UDP + G00156 (R05927, EC 2.4.1.134). Catalysed by galactosylxylosylprotein 3-beta-galactosyltransferase: B3GALT6 (127556024).
(4) (Gal)2 (Xyl)1 (Ser)1 => (Gal)2 (GlcA)1 (Xyl)1 (Ser)1. UDP-D-glucuronate + G00156 <=> UDP + G00157 (R05928, EC 2.4.1.135). Catalysed by galactosylgalactosylxylosylprotein 3-beta-glucuronosyltransferase 3: B3GAT3 (127540701).

[Reaction sequence 2]
(1) (Gal)2 (GlcA)1 (Xyl)1 (Ser)1 => (Gal)2 (GalNAc)1 (GlcA)1 (Xyl)1 (Ser)1. UDP-N-acetyl-D-galactosamine + G00157 <=> UDP + G00158 (R05929, EC 2.4.1.174). Catalysed by chondroitin sulfate N-acetylgalactosaminyltransferase 1/2: CSGALNACT1 (127548291), CSGALNACT2 (127551862).
(2) (Gal)2 (GalNAc)1 (GlcA)1 (Xyl)1 (Ser)1 => (Gal)2 (GalNAc)1 (GlcA)2 (Xyl)1 (Ser)1. UDP-D-glucuronate + G00158 <=> UDP + G00159 (R05931, EC 2.4.1.226). Catalysed by chondroitin polymerizing factor: CHPF (127553064); chondroitin polymerizing factor 2: CHPF2 (127564462); chondroitin sulfate synthase: CHSY1 (127551331).
(3) (Gal)2 (GalNAc)1 (GlcA)2 (Xyl)1 (Ser)1 => (Gal)2 (GalNAc)2 (GlcA)2 (Xyl)1 (Ser)1. UDP-N-acetyl-D-galactosamine + G00159 <=> UDP + G00160 (R05932, EC 2.4.1.175). Catalysed by chondroitin polymerizing factor: CHPF; chondroitin sulfate synthase: CHSY1.

[Other genes on the map]
- CHST11 (127537951): carbohydrate sulfotransferase 11 isoform X1 [K01017; EC 2.8.2.5]
- CHST3 (127551942): carbohydrate sulfotransferase 3 [K01020; EC 2.8.2.17]
- UST (127562311): uronyl 2-sulfotransferase [K03193; EC 2.8.2.-]
- CHST12 (127563829): carbohydrate sulfotransferase 12 [K04742; EC 2.8.2.5]
- CHST7 (127553708): carbohydrate sulfotransferase 7 isoform X1 [K04743; EC 2.8.2.17]
- CHST13 (127552734): carbohydrate sulfotransferase 13 [K07779; EC 2.8.2.5]
- CHST14 (127546267): carbohydrate sulfotransferase 14 [K08105; EC 2.8.2.35]
- CHST15 (127551673): carbohydrate sulfotransferase 15 [K08106; EC 2.8.2.33]

Name of this pathway: Glycosaminoglycan biosynthesis - chondroitin sulfate / dermatan sulfate - Antechinus flavipes (yellow-footed antechinus)
KEGG pathway afz00532
Class: Metabolism > Glycan biosynthesis and metabolism

[Modules complete in this genome]
- Glycosaminoglycan biosynthesis, linkage tetrasaccharide (M00057)
- Glycosaminoglycan biosynthesis, chondroitin sulfate backbone (M00058)
